# DNA damage response > homologous recombination repair (HR) > BRCC DNA-damage response complex

Organism: Schrenkiella parvula
Source: MapMan bin assignment (PLAZA 5.0)

DNA damage response > homologous recombination repair (HR) > BRCC DNA-damage response complex > component BRCA2 (2):
Sp6g40890 Sp7g05130

DNA damage response > homologous recombination repair (HR) > BRCC DNA-damage response complex > component BRCC36 (1):
- Sp5g35600

DNA damage response > homologous recombination repair (HR) > BRCC DNA-damage response complex > component BRCC45 (1):
- Sp7g07860

DNA damage response > homologous recombination repair (HR) > BRCC DNA-damage response complex > component RAD51 (1):
- Sp6g23680

DNA damage response > homologous recombination repair (HR) > BRCC DNA-damage response complex > component NBA1 (1):
Sp7g30740

Identifier: 14.3.2
Parent bin: DNA damage response > homologous recombination repair (HR)
Child terms with annotated genes: DNA damage response > homologous recombination repair (HR) > BRCC DNA-damage response complex > component BRCA2 (2); DNA damage response > homologous recombination repair (HR) > BRCC DNA-damage response complex > component BRCC36 (1); DNA damage response > homologous recombination repair (HR) > BRCC DNA-damage response complex > component BRCC45 (1); DNA damage response > homologous recombination repair (HR) > BRCC DNA-damage response complex > component RAD51 (1); DNA damage response > homologous recombination repair (HR) > BRCC DNA-damage response complex > component NBA1 (1)
